NADH dehydrogenase in Burkholderia cepacia ATCC 25416

Genome GCF_003546465.1 (Betaproteobacteria); 14 of 15 orthologous groups present.

- NuoB, NADH:ubiquinone oxidoreductase 20 kD subunit (chain B) or related Fe-S oxidoreductase (COG0377; EC 7.1.1.2): DM41_RS02440 (WP_006398799.1, 159 aa)
- NuoD, NADH:ubiquinone oxidoreductase 49 kD subunit (chain D) (COG0649; EC 7.1.1.2): DM41_RS02430 (WP_006478265.1, 417 aa)
- NuoK, NADH:ubiquinone oxidoreductase subunit 11 or 4L (chain K) (COG0713; EC 7.1.1.2): DM41_RS02395 (WP_006478272.1, 101 aa)
- NuoA, NADH:ubiquinone oxidoreductase subunit 3 (chain A) (COG0838; EC 7.1.1.2): DM41_RS02445 (WP_006398798.1, 119 aa)
- NuoJ, NADH:ubiquinone oxidoreductase subunit 6 (chain J) (COG0839; EC 7.1.1.2): DM41_RS02400 (WP_021162815.1, 216 aa)
- NuoC, NADH:ubiquinone oxidoreductase 27 kD subunit (chain C) (COG0852; EC 7.1.1.2): DM41_RS02435 (WP_006478264.1, 200 aa)
- NuoH, NADH:ubiquinone oxidoreductase subunit 1 (chain H) (COG1005; EC 7.1.1.2): DM41_RS02410 (WP_027786869.1, 355 aa)
- NuoN, NADH:ubiquinone oxidoreductase subunit 2 (chain N) (COG1007; EC 7.1.1.2): DM41_RS02380 (WP_027786870.1, 484 aa)
- NuoM, NADH:ubiquinone oxidoreductase subunit 4 (chain M) (COG1008; EC 7.1.1.2): DM41_RS01105 (WP_027787055.1, 509 aa), DM41_RS02385 (WP_021162817.1, 496 aa)
- NuoL, Membrane H+-translocase/NADH:ubiquinone oxidoreductase subunit 5 (chain L)/Multisubunit Na+/H+ antiporter, MnhA subunit (COG1009; EC 7.1.1.2): DM41_RS02390 (WP_021162816.1, 684 aa)
- NuoG, NADH dehydrogenase/NADH:ubiquinone oxidoreductase 75 kD subunit (chain G) (COG1034; EC 7.1.1.2): DM41_RS02415 (WP_027786868.1, 776 aa)
- NuoI, Formate hydrogenlyase subunit 6/NADH:ubiquinone oxidoreductase 23 kD subunit (chain I) (COG1143; EC 7.1.1.2): DM41_RS02405 (WP_009691265.1, 162 aa), DM41_RS05405 (WP_006477774.1, 88 aa)
- NuoF, NADH:ubiquinone oxidoreductase, NADH-binding 51 kD subunit (chain F) (COG1894; EC 7.1.1.2): DM41_RS02420 (WP_006478267.1, 436 aa), DM41_RS12785 (WP_027788073.1, 525 aa)
- NuoE, NADH:ubiquinone oxidoreductase 24 kD subunit (chain E) (COG1905; EC 7.1.1.2): DM41_RS02425 (WP_006756903.1, 161 aa), DM41_RS12790 (WP_027788072.1, 166 aa)
Not found in this genome: NDUFA12 (COG3761)
